Vesicle trafficking > ER export trafficking > vesicle tethering > TRAPP-I tethering complex > component TRAPPC5/TRS31
Olea europaea, MapMan bin assignment (PLAZA 5.0)

Identifier: 22.1.3.1.5
Parent bin: Vesicle trafficking > ER export trafficking > vesicle tethering > TRAPP-I tethering complex

Genes assigned to this bin (1):
- Oeu050476.1
